Chromatin organisation > DNA methylation > cytosine methylation reader activities > methylation reader (MBD10-11)
Lolium perenne, MapMan bin assignment (PLAZA 5.0)

Identifier: 12.5.4.3
Parent bin: Chromatin organisation > DNA methylation > cytosine methylation reader activities

Genes assigned to this bin (2):
- V3.Lp_chr4_0G8820
- V3.Lp_chr5_0G2756
